superpathway of L-phenylalanine and L-tyrosine biosynthesis

Organism: Zostera marina
Source: ZmarinaCyc enzyme list, placed on PMN pathways by enzyme name (computationally predicted pathway/genome database)

Reaction steps:
[L-phenylalanine biosynthesis II]
1. chorismate => prephenate (EC 5.4.99.5; CHORISMATEMUT-RXN)
   enzyme: chorismate mutase, encoded by Zosma06g22470, Zosma01g04250, Zosma03g06430
2. prephenate + L-glutamate <=> L-arogenate + 2-oxoglutarate (EC 2.6.1.79; PREPHENATE-TRANSAMINE-RXN)
   no enzyme is linked to this step in the database
3. H+ + L-arogenate => CO2 + H2O + L-phenylalanine (EC 4.2.1.91; CARBOXYCYCLOHEXADIENYL-DEHYDRATASE-RXN)
   enzyme: arogenate dehydratase, encoded by Zosma01g31360, Zosma03g16540, Zosma02g07180, Zosma01g18690, Zosma02g25150, Zosma03g03250
[L-tyrosine biosynthesis II]
4. L-arogenate + NADP+ => L-tyrosine + CO2 + NADPH (EC 1.3.1.78; RXN-5682)
   enzyme: arogenate dehydrogenase, encoded by Zosma05g09770, Zosma04g08670, Zosma04g16910
   follows step 2

Genes (12): Zosma06g22470, Zosma01g04250, Zosma03g06430, Zosma01g31360, Zosma03g16540, Zosma02g07180, Zosma01g18690, Zosma02g25150, Zosma03g03250, Zosma05g09770, Zosma04g08670, Zosma04g16910

Identifier: PWY-3481
Pathway class: Amino Acid Biosynthesis
Sub-pathways: L-phenylalanine biosynthesis II; L-tyrosine biosynthesis II
Evidence in the reference record: computational

Summary (from the reference record of this pathway):
The three aromatic amino acids tryptophan, tyrosine, and phenylalanine are all derived from a common precursor chorismate. In tyrosine and phenylalanine biosynthesis, chorismate is first converted to an intermediate prephenate. There are two possible routes to synthesize phenylalanine or tyrosine from the intermediate prephenate: 1) via arogenate by the activity of prephenate aminotransferase, illustrated here, or 2) via phenylpyruvate by the activity of prephenate dehydratase for phenylalanine synthesis, or via hydroxyphenylpyruvate by the activity of prephenate dehydrogenase for tyrosine synthesis. The latter route has been confirmed in many microorganisms including E.coli and yeast. In fact, the two alternative routes have been reported co-exist in microorganisms. However, compiling evidence suggests that many plants may only employ the arogenate route for phenylalanine and tyrosine synthesis. There is so far no sound evidence support the other route in plants.
